# RNA biosynthesis > transcriptional regulation > AP2/ERF  transcription factor superfamily > transcription factor (AP2-RAV)

Organism: Quercus lobata
Source: MapMan bin assignment (PLAZA 5.0)

Genes assigned to this bin (6):
- LOC115978011 (AP2/ERF and B3 domain-containing transcription factor RAV1-like)
- LOC115990905 (AP2/ERF and B3 domain-containing transcription factor RAV1-like)
- QL01p009673
- QL02p092886
- QL12p009276
- QL12p009703

Identifier: 15.5.7.5
Parent bin: RNA biosynthesis > transcriptional regulation > AP2/ERF  transcription factor superfamily
